Organism: Lunatimonas lonarensis. Proteins placed by automatic annotation (unreviewed entries).

Sub-pathway: phenylpyruvate from prephenate
Step 1 of 1: prephenate dehydratase (EC 4.2.1.51). Genes: ADIS_2164 (R7ZT19)
  prephenate + H(+) = 3-phenylpyruvate + CO2 + H2O [RHEA:21648]

Pathway: L-phenylalanine biosynthesis (amino-acid biosynthesis) in Lunatimonas lonarensis.
